Organism: Aegilops umbellulata

Inferred computationally, by protein orthology, from the curated rice pathway; names of forms and residue numbers follow that pathway's proteins.

Steps:

Step 1: Pyridoxal kinase
Inputs: ATP + PXL
Outputs: ADP + PXLP
Compartment: cytosol
Catalysed by: AeUmb.TA1851.r1.5UG0006540, pyridoxal kinase activity (EC 2.7.1.35)
Where:
  PXL = pyridoxal
  PXLP = pyridoxal 5'-phosphate(2-)

Genes (1): AeUmb.TA1851.r1.5UG0006540

These steps make up the pathway: Pyridoxamine anabolism
Plant Reactome R-AUM-1119303

Parent pathway: Cofactor biosyntheses